One subsystem of AGORA2 Bacteroides caecimuris I48, a genome-scale metabolic model of Bacteroides caecimuris I48, version 2.01: 12 reactions and 9 genes.

reaction | equation | compartment | EC | gene rule | PMID
1-deoxy-D-xylulose 5-phosphate synthase | Glyceraldehyde 3-phosphate + H+ + Pyruvate => CO2 + 1-deoxy-D-xylulose 5-phosphate | cytosol | 4.1.3.37 | ADH74_RS00590 or ADH74_RS06295 | -
1-deoxy-D-xylulose reductoisomerase, reversible | 1-deoxy-D-xylulose 5-phosphate + H+ + NADPH <=> 2-C-methyl-D-erythritol 4-phosphate + NADP+ | cytosol | 1.1.1.267 | ADH74_RS07345 | -
2-C-methyl-D-erythritol 4-phosphate cytidylyltransferase | 2-C-methyl-D-erythritol 4-phosphate + CTP + H+ => 4-(cytidine 5-diphospho)-2-C-methyl-D-erythritol + Diphosphate | cytosol | 2.7.7.60 | ADH74_RS19125 or ADH74_RS16535 | -
4-(cytidine 5-diphospho)-2-C-methyl-D-erythritol kinase | 4-(cytidine 5-diphospho)-2-C-methyl-D-erythritol + ATP => 2-phospho-4-(cytidine 5-diphospho)-2-C-methyl-D-erythritol + ADP + H+ | cytosol | 2.7.1.148 | ADH74_RS15745 | -
2-C-methyl-D-erythritol 2,4-cyclodiphosphate synthase | 2-phospho-4-(cytidine 5-diphospho)-2-C-methyl-D-erythritol => 2-C-methyl-D-erythritol 2,4-cyclodiphosphate + CMP | cytosol | 4.6.1.12 | ADH74_RS19285 | -
2C-methyl-D-erythritol 2,4 cyclodiphosphate dehydratase | 2-C-methyl-D-erythritol 2,4-cyclodiphosphate + NADH => 1-hydroxy-2-methyl-2-(E)-butenyl 4-diphosphate + H2O + NAD+ | cytosol | 1.17.7.1 | ADH74_RS15315 | -
1-hydroxy-2-methyl-2-(E)-butenyl 4-diphosphate reductase (dmpp) | 1-hydroxy-2-methyl-2-(E)-butenyl 4-diphosphate + H+ + NADH => Dimethylallyl diphosphate + H2O + NAD+ | cytosol | 1.17.1.2 | ADH74_RS07710 | -
4-hydroxy-3-methylbut-2-enyl diphosphate reductase (NADP), reversible | 1-hydroxy-2-methyl-2-(E)-butenyl 4-diphosphate + H+ + NADPH <=> Dimethylallyl diphosphate + H2O + NADP+ | cytosol | 1.17.1.2 | ADH74_RS07710 | -
1-hydroxy-2-methyl-2-(E)-butenyl 4-diphosphate reductase (ipdp) | 1-hydroxy-2-methyl-2-(E)-butenyl 4-diphosphate + H+ + NADH => H2O + Isopentenyl diphosphate + NAD+ | cytosol | 1.17.1.2 | ADH74_RS07710 | -
all-trans-Heptaprenyltransferase | all-trans-Heptaprenyl diphosphate + Isopentenyl diphosphate => all-trans-Octaprenyl diphosphate + Diphosphate | cytosol | 2.5.1.90 | - | -
prenyl transferase | Farnesyl diphosphate + 4 Isopentenyl diphosphate => all-trans-Heptaprenyl diphosphate + 4 Diphosphate | cytosol | 2.5.1.30 | - | -
isopentenyl-diphosphateNAD(P)+ oxidoreductase | 1-hydroxy-2-methyl-2-(E)-butenyl 4-diphosphate + H+ + NADPH => H2O + Isopentenyl diphosphate + NADP+ | cytosol | 1.17.1.2 | ADH74_RS07710 | -

Genes: ADH74_RS15745, ADH74_RS07710, ADH74_RS07345, ADH74_RS00590, ADH74_RS06295, ADH74_RS15315, ADH74_RS19285, ADH74_RS19125, ADH74_RS16535

Subsystem: Terpenoid backbone biosynthesis